Organism: Geomicrobium halophilum. Proteins placed by automatic annotation (unreviewed entries).

Member: molybdopterin molybdotransferase (EC 2.10.1.1). Genes: HNR44_002070 (A0A841PZH7)
  adenylyl-molybdopterin + molybdate = Mo-molybdopterin + AMP + H(+) [RHEA:35047]
Member: GTP 3',8-cyclase (EC 4.1.99.22). Genes: moaA (HNR44_002068, A0A841PMV5)
  GTP + AH2 + S-adenosyl-L-methionine = (8S)-3',8-cyclo-7,8-dihydroguanosine 5'-triphosphate + 5'-deoxyadenosine + L-methionine + A + H(+) [RHEA:49576]
Member: cyclic pyranopterin monophosphate synthase (EC 4.6.1.17). Genes: moaC (HNR44_002065, A0A841PMK8)
  (8S)-3',8-cyclo-7,8-dihydroguanosine 5'-triphosphate = cyclic pyranopterin phosphate + diphosphate [RHEA:49580]
Other members. Genes: HNR44_002067 (A0A841PMW5)

Pathway: molybdopterin biosynthesis (cofactor biosynthesis) in Geomicrobium halophilum.
